Organism: Abrus precatorius. Proteins placed by automatic annotation (unreviewed entries).

Sub-pathway: N(2)-acetyl-L-ornithine from L-glutamate
Step 1 of 4: amino-acid N-acetyltransferase (EC 2.3.1.1). Genes: LOC113858578 (A0A8B8KT55), LOC113869411 (A0A8B8M0V4)
  L-glutamate + acetyl-CoA = N-acetyl-L-glutamate + CoA + H(+) [RHEA:24292]
Step 1 of 4: amino-acid N-acetyltransferase (EC 2.3.1.1); glutamate N-acetyltransferase (EC 2.3.1.35). Genes: LOC113872349 (A0A8B8MCQ1)
  L-glutamate + acetyl-CoA = N-acetyl-L-glutamate + CoA + H(+) [RHEA:24292]
  N(2)-acetyl-L-ornithine + L-glutamate = N-acetyl-L-glutamate + L-ornithine [RHEA:15349]
Step 3 of 4: N-acetyl-gamma-glutamyl-phosphate reductase (EC 1.2.1.38). Genes: LOC113869208 (A0A8B8LY80)
  N-acetyl-L-glutamate 5-semialdehyde + phosphate + NADP(+) = N-acetyl-L-glutamyl 5-phosphate + NADPH + H(+) [RHEA:21588]
Step 4 of 4: acetylornithine transaminase (EC 2.6.1.11). Genes: LOC113849973 (A0A8B8JZD0)
  N(2)-acetyl-L-ornithine + 2-oxoglutarate = N-acetyl-L-glutamate 5-semialdehyde + L-glutamate [RHEA:18049]

Not placed at a step:
Other members. Genes: LOC113850091 (A0A8B8JY09)

Pathway: L-arginine biosynthesis (amino-acid biosynthesis) in Abrus precatorius.
